Proline degradation in Rubrobacter xylanophilus DSM 9941

Genome GCF_000014185.1 (Actinomycetota); 2 of 2 orthologous groups present.

- AdhE, Succinate-semialdehyde dehydrogenase (COG1012; EC 1.2.1.16): RXYL_RS02740 (WP_049761197.1, 486 aa), RXYL_RS03800 (WP_011563745.1, 484 aa), RXYL_RS04550 (WP_232203550.1, 483 aa), RXYL_RS05270 (WP_011564019.1, 488 aa), RXYL_RS07945 (WP_198004941.1, 507 aa), RXYL_RS08730 (WP_011564693.1, 505 aa), RXYL_RS08895 (WP_011564726.1, 481 aa), RXYL_RS08945 (WP_041328212.1, 481 aa), RXYL_RS11330 (WP_011565201.1, 457 aa), RXYL_RS11935 (WP_011565321.1, 487 aa), RXYL_RS12325 (WP_232203496.1, 545 aa), RXYL_RS14515 (WP_198004841.1, 482 aa), RXYL_RS14575 (WP_011565836.1, 479 aa), RXYL_RS14600 (WP_011565841.1, 521 aa), RXYL_RS14615 (WP_011565844.1, 530 aa), RXYL_RS15855 (WP_011566086.1, 465 aa), RXYL_RS15945 (WP_011566104.1, 453 aa)
  (1) succinate semialdehyde + NADP(+) + H2O = succinate + NADPH + 2 H(+). (2) succinate semialdehyde + NAD(+) + H2O = succinate + NADH + 2 H(+)
- PutA, Proline dehydrogenase (COG0506; EC 1.5.5.2): RXYL_RS14605 (WP_011565842.1, 306 aa)
  L-proline + a quinone = (S)-1-pyrroline-5-carboxylate + a quinol + H(+)
